Coenzyme A biosynthesis in Thermogladius calderae 1633

Class: Cofactor biosynthesis. Proteins placed by automatic annotation (unreviewed entries).

Sub-pathway: CoA from (R)-pantothenate
Step 3 of 5: phosphopantothenoylcysteine decarboxylase (EC 4.1.1.36); phosphopantothenate--cysteine ligase (CTP) (EC 6.3.2.5). Genes: coaBC (TCELL_0797, I3TEN3)
  N-[(R)-4-phosphopantothenoyl]-L-cysteine + H(+) = (R)-4'-phosphopantetheine + CO2 [RHEA:16793]
  (R)-4'-phosphopantothenate + L-cysteine + CTP = N-[(R)-4-phosphopantothenoyl]-L-cysteine + CMP + diphosphate + H(+) [RHEA:19397]

Not placed at a step:
Member: 3-methyl-2-oxobutanoate hydroxymethyltransferase (EC 2.1.2.11). Genes: panB (TCELL_1106, I3TFJ1)
  (6R)-5,10-methylene-5,6,7,8-tetrahydrofolate + 3-methyl-2-oxobutanoate + H2O = 2-dehydropantoate + (6S)-5,6,7,8-tetrahydrofolate [RHEA:11824]
Member: 4-phosphopantoate--beta-alanine ligase (EC 6.3.2.36). Genes: TCELL_1109 (I3TFJ4)
  (R)-4-phosphopantoate + beta-alanine + ATP = (R)-4'-phosphopantothenate + AMP + diphosphate + H(+) [RHEA:27930]
Member: pantoate kinase (EC 2.7.1.169). Genes: TCELL_1108 (I3TFJ3)
  (R)-pantoate + ATP = (R)-4-phosphopantoate + ADP + H(+) [RHEA:28246]
Member: 2-dehydropantoate 2-reductase (EC 1.1.1.169). Genes: TCELL_1105 (I3TFJ0)
  (R)-pantoate + NAD(+) = 2-dehydropantoate + NADH + H(+) [RHEA:61292]
  (R)-pantoate + NADP(+) = 2-dehydropantoate + NADPH + H(+) [RHEA:16233]
